Organism: Aequorivita sublithincola DSM 14238. Proteins placed by automatic annotation (unreviewed entries).

Other members. Genes: Aeqsu_3083 (I3YZV2)

Pathway: methylamine degradation (one-carbon metabolism) in Aequorivita sublithincola DSM 14238.
